A KEGG organism pathway
Organism: Penaeus monodon (black tiger shrimp) (Eukaryotes > Animals > other Arthropods > Crustaceans)
Derived from the reference map by orthology, which does not show that the pathway is active here.

## Interactions and regulation (reference wiring, genes placed by orthology)
  119573268 [AMFR] activates the complex of RpL40/119594595 [UBB_C] + Marf group (Marf, Miro, 119582511 [FKBP8], 119582716 [TOM70]) by ubiquitination.
  119574258 [SMURF] activates the complex of RpL40/119594595 [UBB_C] + Marf group by ubiquitination.
  119582607 [MARCH5] activates the complex of RpL40/119594595 [UBB_C] + Marf group by ubiquitination.
  119598444 [AMBRA1] activates HUWE1.
  HUWE1 activates the complex of RpL40/119594595 [UBB_C] + Marf group by ubiquitination.
  The complex of Tom40 + 119582716 [TOM70] + Tom20 activates 119592593 [SIAH1], ari-1 and Atg6.
  The complex of Tom40 + 119582716 [TOM70] + Tom20 activates park by phosphorylation.
  ari-1 activates the complex of RpL40/119594595 [UBB_C] + Marf group by ubiquitination.
  119592593 [SIAH1] activates the complex of RpL40/119594595 [UBB_C] + Marf group by ubiquitination.
  park activates the complex of RpL40/119594595 [UBB_C] + Marf group by ubiquitination.
  park inhibits Marf.
  Marf binds Opa1.
  119592454 [MUL1] activates the complex of RpL40/119594595 [UBB_C] + Marf group by ubiquitination.
  Marf group binds 119597414 [SQSTM1] and 119583468 [NBR1].
  119597414 [SQSTM1] binds Atg8a/119591281 [MAP1LC]/119598211 [MAP1LC].
  119583468 [NBR1] binds Atg8a/119591281 [MAP1LC]/119598211 [MAP1LC].
  IKKepsilon activates 119597414 [SQSTM1] by phosphorylation.
  Usp8 activates park.
  119572324 [BCL2L1] inhibits 119593097 [PGAM5].
  119593097 [PGAM5] inhibits 119580046 [FUNDC1] by dephosphorylation.
  119580046 [FUNDC1] binds Atg8a/119591281 [MAP1LC]/119598211 [MAP1LC].
  CkIIalpha/CkIIbeta inhibits 119580046 [FUNDC1] by phosphorylation.
  119583831 [SRC] inhibits 119580046 [FUNDC1] by phosphorylation.
  Ras85D/Ras64B/119588717 [MRAS] indirectly activates 119575655 [HIF1A].
  bsk activates 119586281 [JUN] by phosphorylation.
  119582511 [FKBP8] binds Atg8a/119591281 [MAP1LC]/119598211 [MAP1LC].
  119592454 [MUL1] binds Atg8a/119591281 [MAP1LC]/119598211 [MAP1LC].
  119583189 [SAM50] binds Atg8a/119591281 [MAP1LC]/119598211 [MAP1LC].
  Phb2 binds Atg8a/119591281 [MAP1LC]/119598211 [MAP1LC].
  119574316 [MTX]/119596388 [MTX] binds Atg8a/119591281 [MAP1LC]/119598211 [MAP1LC].
  119589813 [RABGEF1] activates Rab5.
  The complex of Mon1 + Ccz1 activates Rab7.
  Fis1 activates Tbc1d15-17.
  Tbc1d15-17 activates Rab7.

## Genes
  119598444: uncharacterized protein LOC119598444 [K17985]
  Tom40 (119575259): mitochondrial import receptor subunit TOM40 homolog 1-like [K11518]
  Tom20 (119583787): mitochondrial import receptor subunit TOM20 homolog [K17770]
  119582716: mitochondrial import receptor subunit TOM70-like [K17768]
  park (119585152): E3 ubiquitin-protein ligase parkin-like [K04556; EC 2.3.2.31]
  119582607: E3 ubiquitin-protein ligase MARCHF5-like [K10660; EC 2.3.2.27]
  119574258: E3 ubiquitin-protein ligase SMURF1-like isoform X1 [K04678; EC 2.3.2.26]
  119573268: E3 ubiquitin-protein ligase AMFR-like [K10636; EC 2.3.2.36]
  119592454: mitochondrial E3 ubiquitin protein ligase 1-like [K15688; EC 2.3.2.27]
  HUWE1 (119568406): E3 ubiquitin-protein ligase HUWE1-like isoform X1 [K10592; EC 2.3.2.26]
  119592593: E3 ubiquitin-protein ligase Siah1-like [K04506; EC 2.3.2.27]
  ari-1 (119576414): E3 ubiquitin-protein ligase arih1-like [K11968; EC 2.3.2.31]
  Marf (119586539): transmembrane GTPase Marf-like [K06030; EC 3.6.5.-]
  Miro (119589095): mitochondrial Rho GTPase 1-like [K07870; EC 3.6.5.-]
  RpL40 (119579295): LOW QUALITY PROTEIN: ubiquitin-60S ribosomal protein L40-like [K02927]
  119594595: polyubiquitin-C [K08770]
  119597414: LOW QUALITY PROTEIN: sequestosome-1-like [K14381]
  119583468: uncharacterized protein LOC119583468 isoform X1 [K17987]
  IKKepsilon (119575141): serine/threonine-protein kinase TBK1-like isoform X1 [K05410; EC 2.7.11.10]
  Atg8a (119574511): gamma-aminobutyric acid receptor-associated protein [K08341]
  119591281: microtubule-associated proteins 1A/1B light chain 3A-like [K10435]
  119598211: microtubule-associated proteins 1A/1B light chain 3C-like isoform X1 [K10435]
  Atg6 (119599294): beclin-1-like protein [K08334]
  Usp8 (119582686): ubiquitin carboxyl-terminal hydrolase 8-like [K11839; EC 3.4.19.12]
  119572324: bcl-2-like protein 1 [K04570]
  119593097: serine/threonine-protein phosphatase PGAM5, mitochondrial-like isoform X1 [K15637; EC 3.1.3.16]
  CkIIalpha (119568218): casein kinase II subunit alpha isoform X1 [K03097; EC 2.7.11.1]
  CkIIbeta (119568374): casein kinase II subunit beta isoform X1 [K03115]
  119583831: tyrosine-protein kinase SRK2-like isoform X1 [K05704; EC 2.7.10.2]
  119580046: FUN14 domain-containing protein 1A-like [K17986]
  119582511: peptidyl-prolyl cis-trans isomerase FKBP8-like isoform X1 [K09574; EC 5.2.1.8]
  119583189: LOW QUALITY PROTEIN: sorting and assembly machinery component 50 homolog [K07277]
  Phb2 (119595104): prohibitin-2-like [K17081]
  119574316: metaxin-1-like isoform X1 [K17776]
  119596388: metaxin-2-like [K17776]
  eIF2alpha (119593993): eukaryotic translation initiation factor 2 subunit 1-like [K03237]
  bsk (119599327): LOW QUALITY PROTEIN: stress-activated protein kinase JNK-like [K04440; EC 2.7.11.24]
  119586281: transcription factor AP-1-like [K04448]
  Ras85D (119591518): GTPase HRas [K07827]
  119588717: ras-related protein M-Ras-like [K07831]
  Ras64B (119574253): ras-like protein 2 [K07830]
  119575655: LOW QUALITY PROTEIN: protein similar-like [K08268]
  119587143: forkhead box protein O-like [K09408]
  119589813: rab5 GDP/GTP exchange factor-like [K20131]
  Rab5 (119580875): ras-related protein Rab-5B-like [K07888]
  Mon1 (119587704): vacuolar fusion protein MON1 homolog A-like [K20195]
  Ccz1 (119597134): vacuolar fusion protein CCZ1 homolog [K27045]
  Rab7 (119574361): ras-related protein Rab-7a [K07897; EC 3.6.5.2]
  Tbc1d15-17 (119594300): TBC1 domain family member 17-like [K20168]
  Fis1 (119582788): mitochondrial fission 1 protein-like [K17969]
  Atg9 (119584337): autophagy-related protein 9A-like [K17907]
  Opa1 (119575336): LOW QUALITY PROTEIN: dynamin-like 120 kDa protein, mitochondrial [K17079; EC 3.6.5.5]
  TER94 (119598497): transitional endoplasmic reticulum ATPase [K13525]

This pathway is Mitophagy - animal - Penaeus monodon (black tiger shrimp).
KEGG pathway pmoo04137
Class: Cellular Processes > Transport and catabolism
